One subsystem of EMBL GEMs Solirubrum puertoriconensis MC1A, a genome-scale metabolic model of Solirubrum puertoriconensis MC1A: 3 reactions and 3 genes.
The model file names no subsystems; reactions are grouped by the subsystem or pathway that their identifiers have in BiGG, VMH, KEGG or MetaCyc, so a group may be only a fragment of its pathway.

- H2O + Cellobiose -> 2 D-Glucose in the cytosol. Beta-glucosidase (EC 3.2.1.74), encoded by WP_078062881.1.
- H2O + Maltose -> 2 D-Glucose in the cytosol. Alpha glucosidase (EC 3.2.1.20), encoded by WP_078062989.1.
- H2O + Trehalose -> 2 D-Glucose in the extracellular space. Alpha,alpha-trehalase (EC 3.2.1.28), encoded by WP_078062737.1.

Genes: WP_078062881.1, WP_078062989.1, WP_078062737.1

Subsystem: Starch and sucrose metabolism